Glycogen degradation in Scandinavium goeteborgense

Class: Glycan degradation. Proteins placed by automatic annotation (unreviewed entries).

Other members. Genes: glgX (EC847_10873, A0A4R6EGE3)
